# Chloroalkane and chloroalkene degradation - Basfia succiniciproducens
KEGG pathway bsun00625
Organism: Basfia succiniciproducens (Prokaryotes > Bacteria > other Gammaproteobacteria > Basfia)
Derived from the reference map by orthology, which does not show that the pathway is active here.
Class: Metabolism > Xenobiotics biodegradation and metabolism

Reactions
Chloroacetaldehyde => Chloroacetic acid. Chloroacetaldehyde + NAD+ + H2O <=> Chloroacetic acid + NADH + H+ (R05286, EC 1.2.1.3). Catalysed by aldehyde dehydrogenase (NAD+): A4G13_05210, A4G13_07585.
trans-3-Chloro-2-propene-1-ol => trans-3-Chloroallyl aldehyde. trans-3-Chloro-2-propene-1-ol + NAD+ <=> trans-3-Chloroallyl aldehyde + NADH + H+ (R05233, EC 1.1.1.1). Catalysed by S-(hydroxymethyl)glutathione dehydrogenase / alcohol dehydrogenase: A4G13_04520; acetaldehyde dehydrogenase / alcohol dehydrogenase: A4G13_07945; alcohol dehydrogenase: A4G13_06595.
trans-3-Chloroallyl aldehyde => trans-3-Chloroacrylic acid. trans-3-Chloroallyl aldehyde + H2O <=> trans-3-Chloroacrylic acid + 2 H+ (R05237, EC 1.2.1.3). Catalysed by aldehyde dehydrogenase (NAD+): A4G13_05210, A4G13_07585.
cis-3-Chloro-2-propene-1-ol => cis-3-Chloroallyl aldehyde. cis-3-Chloro-2-propene-1-ol + NAD+ <=> cis-3-Chloroallyl aldehyde + NADH + H+ (R05234, EC 1.1.1.1). Catalysed by S-(hydroxymethyl)glutathione dehydrogenase / alcohol dehydrogenase: A4G13_04520; acetaldehyde dehydrogenase / alcohol dehydrogenase: A4G13_07945; alcohol dehydrogenase: A4G13_06595.
cis-3-Chloroallyl aldehyde => cis-3-Chloroacrylic acid. cis-3-Chloroallyl aldehyde + H2O <=> cis-3-Chloroacrylic acid + 2 H+ (R05238, EC 1.2.1.3). Catalysed by aldehyde dehydrogenase (NAD+): A4G13_05210, A4G13_07585.
